Path2Models BMID000000141575: Phenylalanine, tyrosine and tryptophan biosynthesis
Organism: Drosophila mojavensis
8 reactions and 4 genes.
The model assigns no subsystems; reactions are grouped by the KEGG pathway of their KEGG reaction, so a group may be only a fragment of its pathway. Arrows are two-way because the pipeline did not curate directions.

1. L-Phenylalanine:2-oxoglutarate aminotransferase (MNXR32168_i), EC 2.6.1.1, 2.6.1.24, 2.6.1.42, 2.6.1.5, 2.6.1.57, 2.6.1.58, 2.6.1.60, 2.6.1.7, 2.6.1.9
   2-oxoglutarate + L-phenylalanine <=> keto-phenylpyruvate + L-glutamate  (intracellular)
   Genes: Tat or Got2 or Got1
   KEGG R00694

2. L-tyrosine:2-oxoglutarate aminotransferase (MNXR32524_i), EC 2.6.1.1, 2.6.1.5, 2.6.1.57, 2.6.1.9
   2-oxoglutarate + L-tyrosine zwitterion <=> 3-(4-hydroxyphenyl)pyruvate + L-glutamate  (intracellular)
   Genes: Tat or Got2 or Got1
   KEGG R00734

3. L-Tyrosine:oxygen oxidoreductase (deaminating) (MNXR14134_i), EC 1.4.3.2
   H(+) + H2O + dioxygen + L-tyrosine zwitterion <=> H(+) + NH4(+) + 3-(4-hydroxyphenyl)pyruvate + hydrogen peroxide  (intracellular)
   Genes: Got2 or Tat or Got1
   KEGG R00729

4. L-tyrosine:pyruvate aminotransferase (MNXR18726_i), EC 2.6.1.58
   pyruvate + L-tyrosine zwitterion <=> 3-(4-hydroxyphenyl)pyruvate + L-alanine zwitterion  (intracellular)
   Genes: Got2 or Tat or Got1
   KEGG R09254

5. L-phenylalanine:pyruvate aminotransferase (MNXR8072_i), EC 2.6.1.58
   pyruvate + L-phenylalanine <=> keto-phenylpyruvate + L-alanine zwitterion  (intracellular)
   Genes: Got2 or Tat or Got1
   KEGG R00692

6. L-phenylalanine:NAD+ oxidoreductase (deaminating) (MNXR7121_i), EC 1.4.1.20, 1.4.1.9
   H2O + NAD(+) + L-phenylalanine <=> H(+) + NADH(2-) + NH4(+) + keto-phenylpyruvate  (intracellular)
   Genes: Got2 or Tat or Got1
   KEGG R00688

7. L-Phenylalanine:oxygen oxidoreductase (deaminating) (MNXR10200_i), EC 1.4.3.2
   H2O + dioxygen + L-phenylalanine <=> NH4(+) + keto-phenylpyruvate + hydrogen peroxide  (intracellular)
   Genes: Got2 or Tat or Got1
   KEGG R00689

8. L-Phenylalanine,tetrahydrobiopterin:oxygen oxidoreductase (4-hydroxylating) (MNXR4243_i), EC 1.14.16.1
   5,6,7,8-tetrahydrobiopterin + dioxygen + L-phenylalanine <=> H2O + D-erythro-7,8-dihydrobiopterin + L-tyrosine zwitterion  (intracellular)
   Genes: LOC6582069
   KEGG R01795

Genes: Tat, Got2, Got1, LOC6582069